L-tryptophan biosynthesis in Allopontixanthobacter sediminis

Class: Amino-acid biosynthesis. Proteins placed by automatic annotation (unreviewed entries).

Sub-pathway: L-tryptophan from chorismate
Step 1 of 5: anthranilate synthase (EC 4.1.3.27). Genes: trpE (GRI65_03655, A0A845B1M9)
  chorismate + L-glutamine = anthranilate + pyruvate + L-glutamate + H(+) [RHEA:21732]
Step 2 of 5: anthranilate phosphoribosyltransferase (EC 2.4.2.18). Genes: trpD (GRI65_03640, A0A845B7D7)
  N-(5-phospho-beta-D-ribosyl)anthranilate + diphosphate = 5-phospho-alpha-D-ribose 1-diphosphate + anthranilate [RHEA:11768]
Step 3 of 5: phosphoribosylanthranilate isomerase (EC 5.3.1.24). Genes: trpF (GRI65_02755, A0A845AZR5)
  N-(5-phospho-beta-D-ribosyl)anthranilate = 1-(2-carboxyphenylamino)-1-deoxy-D-ribulose 5-phosphate [RHEA:21540]
Step 4 of 5: indole-3-glycerol-phosphate synthase (EC 4.1.1.48). Genes: trpC (GRI65_03635, A0A845AZZ9)
  1-(2-carboxyphenylamino)-1-deoxy-D-ribulose 5-phosphate + H(+) = (1S,2R)-1-C-(indol-3-yl)glycerol 3-phosphate + CO2 + H2O [RHEA:23476]
Step 5 of 5: tryptophan synthase (EC 4.2.1.20). Genes: trpB (GRI65_02750, A0A845AV01), trpA (GRI65_02745, A0A845B127)
  (1S,2R)-1-C-(indol-3-yl)glycerol 3-phosphate + L-serine = D-glyceraldehyde 3-phosphate + L-tryptophan + H2O [RHEA:10532]
